Pathway: Glyoxylate and dicarboxylate metabolism - Herpetosiphon aurantiacus
KEGG pathway hau00630
Organism: Herpetosiphon aurantiacus (Prokaryotes > Bacteria > Chloroflexota > Herpetosiphon)
Derived from the reference map by orthology, which does not show that the pathway is active here.
Class: Metabolism > Carbohydrate metabolism

[Glyoxylate cycle (module M00012, complete in this genome)]
Step 1: Acetyl-CoA + Oxaloacetate <=> Citrate. Citrate + CoA <=> Acetyl-CoA + H2O + Oxaloacetate (R00351, EC 2.3.3.1, 2.3.3.5). Catalysed by citrate synthase: Haur_2007, Haur_4145, Haur_4146, Haur_2031.
Step 2: Citrate <=> cis-Aconitate. Citrate <=> cis-Aconitate + H2O (R01325, EC 4.2.1.3). Catalysed by aconitate hydratase: Haur_2029, Haur_4105.
Step 3: cis-Aconitate <=> Isocitrate. Isocitrate <=> cis-Aconitate + H2O (R01900, EC 4.2.1.3). Catalysed by aconitate hydratase: Haur_2029, Haur_4105.
Step 4: Isocitrate => Glyoxylate. Isocitrate <=> Succinate + Glyoxylate (R00479, EC 4.1.3.1). Catalysed by isocitrate/methylisocitrate lyase: Haur_1017.
Step 5: Acetyl-CoA + Glyoxylate <=> (S)-Malate. (S)-Malate + CoA <=> Acetyl-CoA + H2O + Glyoxylate (R00472, EC 2.3.3.9). Catalysed by malate synthase: Haur_1016.
Step 6: (S)-Malate <=> Oxaloacetate. (S)-Malate + NAD+ <=> Oxaloacetate + NADH + H+ (R00342, EC 1.1.1.37). Catalysed by malate dehydrogenase: Haur_4206.

[Propanoyl-CoA metabolism, propanoyl-CoA => succinyl-CoA (module M00741, partly present)]
Step 1: Propanoyl-CoA => (S)-Methylmalonyl-CoA. ATP + Propanoyl-CoA + HCO3- <=> ADP + Orthophosphate + (S)-Methylmalonyl-CoA (R01859, EC 6.4.1.3). Catalysed by acetyl-CoA/propionyl-CoA/long-chain acyl-CoA carboxylase, biotin carboxylase, biotin carboxyl carrier protein: Haur_4207.
Step 2: (S)-Methylmalonyl-CoA => (R)-Methylmalonyl-CoA. (R)-Methylmalonyl-CoA <=> (S)-Methylmalonyl-CoA (R02765, EC 5.1.99.1). Catalysed by methylmalonyl-CoA/ethylmalonyl-CoA epimerase: Haur_2006.
Step 3: (R)-Methylmalonyl-CoA <=> Succinyl-CoA (R00833, EC 5.4.99.2). Catalysed by methylmalonyl-CoA mutase, N-terminal domain: Haur_3380, Haur_4552; methylmalonyl-CoA mutase, C-terminal domain: Haur_3987.

[Further reactions]
  Acetyl-CoA => Acetoacetyl-CoA. 2 Acetyl-CoA <=> CoA + Acetoacetyl-CoA (R00238, EC 2.3.1.9). Catalysed by acetyl-CoA C-acetyltransferase: Haur_0522, Haur_3870.
  (R)-3-Hydroxybutanoyl-CoA => Crotonoyl-CoA. (R)-3-Hydroxybutanoyl-CoA <=> Crotonoyl-CoA + H2O (R03027, EC 4.2.1.55). Catalysed by 3-hydroxybutyryl-CoA dehydratase: Haur_3797.
  (2S)-Ethylmalonyl-CoA <=> (2R)-Ethylmalonyl-CoA (R09979, EC 5.1.99.1). Catalysed by methylmalonyl-CoA/ethylmalonyl-CoA epimerase: Haur_2006.
  2-Phosphoglycolate => Glycolate. 2-Phosphoglycolate + H2O <=> Glycolate + Orthophosphate (R01334, EC 3.1.3.18). Catalysed by phosphoglycolate phosphatase: Haur_0384, Haur_0445.
  Hydrogen peroxide => Oxygen. 2 Hydrogen peroxide <=> Oxygen + 2 H2O (R00009, EC 1.11.1.6). Catalysed by catalase: Haur_0032.
  Glyoxylate + L-Glutamate => 2-Oxoglutarate + Glycine. Glycine + 2-Oxoglutarate <=> Glyoxylate + L-Glutamate (R00372, EC 2.6.1.-). Catalysed by 2-aminoadipate transaminase: Haur_1887.
  Glyoxylate => Glycine. L-Alanine + Glyoxylate <=> Pyruvate + Glycine (R00369, EC 2.6.1.-). Catalysed by 2-aminoadipate transaminase: Haur_1887.
  Glycine => L-Serine. 5,10-Methylenetetrahydrofolate + Glycine + H2O <=> Tetrahydrofolate + L-Serine (R00945, EC 2.1.2.1). Catalysed by glycine hydroxymethyltransferase: Haur_0851.
  Glycine => Ammonia. Glycine + Tetrahydrofolate + NAD+ <=> 5,10-Methylenetetrahydrofolate + Ammonia + CO2 + NADH + H+ (R01221, EC 1.4.1.27). Catalysed by glycine cleavage system P protein (glycine dehydrogenase) subunit 1: Haur_2870; glycine cleavage system P protein (glycine dehydrogenase) subunit 2: Haur_2871; dihydrolipoyl dehydrogenase: Haur_4513; glycine cleavage system T protein (aminomethyltransferase): Haur_2868; glycine cleavage system H protein: Haur_2869.
  L-Glutamate => L-Glutamine. ATP + L-Glutamate + Ammonia <=> ADP + Orthophosphate + L-Glutamine (R00253, EC 6.3.1.2). Catalysed by glutamine synthetase: Haur_1141, Haur_4032.
  L-Glutamine + 2-Oxoglutarate => L-Glutamate. 2 L-Glutamate + 2 Oxidized ferredoxin <=> L-Glutamine + 2-Oxoglutarate + 2 Reduced ferredoxin + 2 H+ (R00021, EC 1.4.7.1). Catalysed by glutamate synthase (ferredoxin): Haur_4476.
  D-Glycerate => 2-Phospho-D-glycerate. D-Glycerate + ATP <=> 2-Phospho-D-glycerate + ADP (R08572, EC 2.7.1.165). Catalysed by glycerate 2-kinase: Haur_4017.
  Acetate => Acetyl-CoA. ATP + Acetate + CoA <=> AMP + Diphosphate + Acetyl-CoA (R00235, EC 6.2.1.1). Catalysed by acetyl-CoA synthetase: Haur_1000.
  N-Formylderivatives => Formate. L-Formylkynurenine + H2O <=> Formate + L-Kynurenine (R01959, EC 3.5.1.9). Catalysed by arylformamidase: Haur_0059.

[Compounds on the reference map, across all species]
Oxygen; CO2; Ammonia; Pyruvate; Acetyl-CoA; L-Glutamate; 2-Oxoglutarate; Hydrogen peroxide; Acetate; Oxaloacetate; Glycine; Succinate; Glyoxylate; Formate; L-Glutamine; L-Serine; Succinyl-CoA; Propanoyl-CoA; Glycerone phosphate; Butanoyl-CoA; (S)-Malate; Citrate; Glycolate; Hydroxypyruvate; 3-Phospho-D-glycerate; Oxalate; D-Glycerate; Glycolaldehyde; Isocitrate; Oxalyl-CoA; Acetoacetyl-CoA; cis-Aconitate; meso-Tartaric acid; 2-Phospho-D-glycerate; (S)-Methylmalonyl-CoA; Formyl-CoA; Crotonoyl-CoA; Pentanoyl-CoA; (R,R)-Tartaric acid; Dihydroxyfumarate; 2-Phosphoglycolate; 4-Hydroxy-2-oxoglutarate; 2-Hydroxy-3-oxopropanoate; D-Ribulose 1,5-bisphosphate; (R)-Methylmalonyl-CoA; Ethylene glycol; Mesaconate; 3-Ethylmalate; 3-Oxalomalate; 3-Propylmalate; Formyl phosphate; 2-Hydroxy-3-oxoadipate; 2-Hydroxy-3-oxosuccinate; trans-2,3-Epoxysuccinate; (R)-3-Hydroxybutanoyl-CoA; L-threo-3-Methylaspartate; L-Malyl-CoA; L-erythro-3-Methylmalyl-CoA; 2-Methylfumaryl-CoA; N-Formylderivatives; (2S)-Ethylmalonyl-CoA; (2S)-Methylsuccinyl-CoA; (2R)-Ethylmalonyl-CoA; D-Ribulose 1-phosphate

[Modules complete in this genome]
  Glyoxylate cycle (M00012)
  Glycine cleavage system (M00621)

[Related pathways]
  Glycolysis / Gluconeogenesis; Citrate cycle (TCA cycle); Pentose phosphate pathway; Ascorbate and aldarate metabolism; Fatty acid degradation; Purine metabolism; Alanine, aspartate and glutamate metabolism; Glycine, serine and threonine metabolism; Pyruvate metabolism; Carbon fixation by Calvin cycle; Vitamin B6 metabolism; Nitrogen metabolism
